MapMan bin: Amino acid metabolism > biosynthesis > glutamate family > glutamate-derived amino acids > arginine > carbamoyl phosphate synthetase heterodimer > small subunit
Species: Secale cereale
Database: MapMan bin assignment (PLAZA 5.0)
Identifier: 4.1.1.1.2.1.2
Parent bin: Amino acid metabolism > biosynthesis > glutamate family > glutamate-derived amino acids > arginine > carbamoyl phosphate synthetase heterodimer

Genes assigned to this bin (2):
- GWHGASIY025601
- GWHGASIY039268
